# Protein modification > phosphorylation > CMGC protein kinase superfamily > protein kinase (MAPK)

Organism: Trochodendron aralioides
Source: MapMan bin assignment (PLAZA 5.0)

Genes assigned to this bin (18):
- TAR365G0912
- TAR365G1238
- TAR365G1262
- TAR369G0840
- TAR375G0914
- TAR376G0376
- TAR376G0729
- TAR623G0110
- TAR623G1527
- TAR624G0557
- TAR626G1641
- TAR627G0661
- TAR628G0725
- TAR629G1276
- TAR629G1860
- TAR633G1588
- TAR636G2959
- TAR636G3687

Identifier: 18.4.3.6
Parent bin: Protein modification > phosphorylation > CMGC protein kinase superfamily
